A KEGG organism pathway
Organism: Rubinisphaera brasiliensis (Prokaryotes > Bacteria > Planctomycetota > Rubinisphaera)
Projected from a reference pathway through KEGG orthologs, so not all of it need apply to this organism.

Reactions
- L-Selenocysteine => L-Alanine + Hydrogen selenide. L-Selenocysteine + Reduced acceptor <=> Hydrogen selenide + L-Alanine + Acceptor (R03599, EC 4.4.1.16). Catalysed by cysteine desulfurase / selenocysteine lyase: Plabr_0861, Plabr_2048.
- Selenate => Adenylyl selenate. ATP + Selenate <=> Diphosphate + Adenylyl selenate (R04929, EC 2.7.7.4). Catalysed by sulfate adenylyltransferase: Plabr_2737.
- L-Selenocysteine => L-Selenocystathionine. O-Phosphorylhomoserine + L-Selenocysteine <=> L-Selenocystathionine + Orthophosphate (R04944, EC 2.5.1.48). Catalysed by cystathionine gamma-synthase: Plabr_4376.
- Selenohomocysteine => L-Selenomethionine. Selenohomocysteine + 5-Methyltetrahydropteroyltri-L-glutamate <=> L-Selenomethionine + Tetrahydropteroyltri-L-glutamate (R09365, EC 2.1.1.13). Catalysed by 5-methyltetrahydrofolate--homocysteine methyltransferase: Plabr_2290.
- L-Selenomethionine => Selenomethionyl-tRNA(Met). ATP + L-Selenomethionine + tRNA(Met) <=> AMP + Diphosphate + Selenomethionyl-tRNA(Met) (R04773, EC 6.1.1.10). Catalysed by methionyl-tRNA synthetase: Plabr_1321.
- L-Selenocysteine => L-Selenocystathionine. O-Succinyl-L-homoserine + L-Selenocysteine <=> L-Selenocystathionine + Succinate (R04946, EC 2.5.1.48). Catalysed by cystathionine gamma-synthase: Plabr_4376.
- Selenite => Hydrogen selenide. Hydrogen selenide + 3 NADP+ + 3 H2O <=> Selenite + 3 NADPH + 5 H+ (R03596, EC 1.8.1.9). Catalysed by thioredoxin reductase (NADPH): Plabr_0348, Plabr_3906.
- Methylselenic acid => Methaneselenol. 2 NADPH + 2 H+ + Methylselenic acid <=> 2 NADP+ + 2 H2O + Methaneselenol (R09372, EC 1.8.1.9). Catalysed by thioredoxin reductase (NADPH): Plabr_0348, Plabr_3906.

The pathway described above: Selenocompound metabolism - Rubinisphaera brasiliensis
KEGG pathway pbs00450
Class: Metabolism > Metabolism of other amino acids
